DTMP biosynthesis via salvage pathway in Primorskyibacter flagellatus

Class: Pyrimidine metabolism. Proteins placed by automatic annotation (unreviewed entries).

Sub-pathway: dTMP from thymine
Step 1 of 2: thymidine phosphorylase (EC 2.4.2.4); pyrimidine-nucleoside phosphorylase (EC 2.4.2.2). Genes: deoA (SAMN06295998_12618, A0A1W2EE19)
  thymidine + phosphate = 2-deoxy-alpha-D-ribose 1-phosphate + thymine [RHEA:16037]
